# Riboflavin metabolism - Fructilactobacillus hinvesii
KEGG pathway fhin00740
Organism: Fructilactobacillus hinvesii (Prokaryotes > Bacteria > Bacilli > Fructilactobacillus)
The steps and any description are KEGG's general ones. This genome's genes are matched to them by orthology.
Class: Metabolism > Metabolism of cofactors and vitamins

Riboflavin biosynthesis, plants and bacteria, GTP => riboflavin/FMN/FAD (module M00125, partly present)
Step 1: GTP => 2,5-Diamino-6-(5-phospho-D-ribosylamino)pyrimidin-4(3H)-one. GTP + 4 H2O <=> Formate + 2,5-Diamino-6-(5-phospho-D-ribosylamino)pyrimidin-4(3H)-one + 2 Orthophosphate (R00425, EC 3.5.4.25). Catalysed by 3,4-dihydroxy 2-butanone 4-phosphate synthase / GTP cyclohydrolase II: ribA (M3M39_06420).
Step 2: 2,5-Diamino-6-(5-phospho-D-ribosylamino)pyrimidin-4(3H)-one => 5-Amino-6-(5'-phosphoribosylamino)uracil. 2,5-Diamino-6-(5-phospho-D-ribosylamino)pyrimidin-4(3H)-one + H2O <=> 5-Amino-6-(5'-phosphoribosylamino)uracil + Ammonia (R03459, EC 3.5.4.26). Catalysed by diaminohydroxyphosphoribosylaminopyrimidine deaminase / 5-amino-6-(5-phosphoribosylamino)uracil reductase: ribD (M3M39_06430).
Step 3: 5-Amino-6-(5'-phosphoribosylamino)uracil => 5-Amino-6-(5'-phospho-D-ribitylamino)uracil. 5-Amino-6-(5'-phospho-D-ribitylamino)uracil + NADP+ <=> 5-Amino-6-(5'-phosphoribosylamino)uracil + NADPH + H+ (R03458, EC 1.1.1.193). Catalysed by diaminohydroxyphosphoribosylaminopyrimidine deaminase / 5-amino-6-(5-phosphoribosylamino)uracil reductase: ribD.
Step 4: 5-Amino-6-(5'-phospho-D-ribitylamino)uracil => 5-Amino-6-(1-D-ribitylamino)uracil. Reaction R07280. No gene is listed for this step.
Step 5: New starting compound: D-Ribulose 5-phosphate => L-3,4-Dihydroxybutan-2-one 4-phosphate. D-Ribulose 5-phosphate <=> L-3,4-Dihydroxybutan-2-one 4-phosphate + Formate (R07281, EC 4.1.99.12). Catalysed by 3,4-dihydroxy 2-butanone 4-phosphate synthase / GTP cyclohydrolase II: ribA.
Step 6: 5-Amino-6-(1-D-ribitylamino)uracil + L-3,4-Dihydroxybutan-2-one 4-phosphate => 6,7-Dimethyl-8-(D-ribityl)lumazine. 5-Amino-6-(1-D-ribitylamino)uracil + L-3,4-Dihydroxybutan-2-one 4-phosphate <=> 6,7-Dimethyl-8-(D-ribityl)lumazine + 2 H2O + Orthophosphate (R04457, EC 2.5.1.78). Catalysed by 6,7-dimethyl-8-ribityllumazine synthase: ribH (M3M39_06415).
Step 7: 6,7-Dimethyl-8-(D-ribityl)lumazine => Riboflavin. 2 6,7-Dimethyl-8-(D-ribityl)lumazine <=> Riboflavin + 5-Amino-6-(1-D-ribitylamino)uracil (R00066, EC 2.5.1.9). Catalysed by riboflavin synthase: M3M39_06425.
Step 8: Riboflavin => FMN. ATP + Riboflavin <=> ADP + FMN (R00549, EC 2.7.1.26). Catalysed by riboflavin kinase / FMN adenylyltransferase: ribF (M3M39_04375).
Step 9: FMN => FAD. ATP + FMN <=> Diphosphate + FAD (R00161, EC 2.7.7.2). Catalysed by riboflavin kinase / FMN adenylyltransferase: ribF.

Further reactions
Dimethylallyl diphosphate => Dimethylallyl phosphate. Dimethylallyl diphosphate + H2O <=> Dimethylallyl phosphate + Orthophosphate (R12896, EC 3.6.1.-). Catalysed by ADP-ribose diphosphatase: M3M39_03855.
Prenol => Dimethylallyl phosphate. Prenol + ATP <=> Dimethylallyl phosphate + ADP (R12897, EC 2.7.1.-). Catalysed by hydroxyethylthiazole kinase: thiM (M3M39_00565).
